L-phenylalanine degradation in Catellatospora chokoriensis

Class: Amino-acid degradation. Proteins placed by automatic annotation (unreviewed entries).

Other members. Genes: Cch02nite_62270 (A0A8J3K4L7)
